# Nucleotide metabolism > deoxynucleotides > salvage pathway > multisubstrate deoxyribonucleoside kinase (TK2)

Organism: Beta vulgaris subsp. vulgaris
Source: MapMan bin assignment (MapMan store resource 534)

Genes assigned to this bin (1):
- bv1_001300_zice

Identifier: 6.3.2.2
Parent bin: Nucleotide metabolism > deoxynucleotides > salvage pathway
